Protoheme biosynthesis in Corynebacterium sanguinis

Class: Porphyrin-containing compound metabolism. Proteins placed by automatic annotation (unreviewed entries).

Member: coproporphyrinogen III oxidase (coproporphyrin-forming) (EC 1.3.3.15). Genes: H0H28_07540 (A0A6I7RAA3)
  coproporphyrinogen III + 3 O2 = coproporphyrin III + 3 H2O2 [RHEA:43436]
Member: coproporphyrin ferrochelatase (EC 4.99.1.9). Genes: cpfC (H0H28_12780, A0A6C1TZA5)
  Fe-coproporphyrin III + 2 H(+) = coproporphyrin III + Fe(2+) [RHEA:49572]
